Organism: Deinococcus radiophilus. Proteins placed by automatic annotation (unreviewed entries).

Sub-pathway: 1-deoxy-D-xylulose 5-phosphate from D-glyceraldehyde 3-phosphate and pyruvate
Step 1 of 1: 1-deoxy-D-xylulose-5-phosphate synthase (EC 2.2.1.7). Genes: dxs (EJ104_00670, A0A3S0KNQ9)
  D-glyceraldehyde 3-phosphate + pyruvate + H(+) = 1-deoxy-D-xylulose 5-phosphate + CO2 [RHEA:12605]

Pathway: 1-deoxy-D-xylulose 5-phosphate biosynthesis (metabolic intermediate biosynthesis) in Deinococcus radiophilus.
